Arginine biosynthesis - Rhizobium rhizogenes K84
KEGG pathway ara00220
Organism: Rhizobium rhizogenes K84 (Prokaryotes > Bacteria > Alphaproteobacteria > Rhizobium)
Derived from the reference map by orthology, which does not show that the pathway is active here.
Class: Metabolism > Amino acid metabolism

## Ornithine biosynthesis, glutamate => ornithine (module M00028, complete in this genome)
(1) L-Glutamate => N-Acetyl-L-glutamate. Acetyl-CoA + L-Glutamate <=> CoA + N-Acetyl-L-glutamate (R00259, EC 2.3.1.1). Catalysed by glutamate N-acetyltransferase / amino-acid N-acetyltransferase: argJ (Arad_4154).
(2) N-Acetyl-L-glutamate => N-Acetyl-L-glutamate 5-phosphate. ATP + N-Acetyl-L-glutamate <=> ADP + N-Acetyl-L-glutamate 5-phosphate (R02649, EC 2.7.2.8). Catalysed by acetylglutamate kinase: argB (Arad_0695).
(3) N-Acetyl-L-glutamate 5-phosphate => N-Acetyl-L-glutamate 5-semialdehyde. N-Acetyl-L-glutamate 5-semialdehyde + Orthophosphate + NADP+ <=> N-Acetyl-L-glutamate 5-phosphate + NADPH + H+ (R03443, EC 1.2.1.38). Catalysed by N-acetyl-gamma-glutamyl-phosphate reductase: argC (Arad_1804).
(4) N-Acetyl-L-glutamate 5-semialdehyde => N-Acetylornithine. N-Acetylornithine + 2-Oxoglutarate <=> N-Acetyl-L-glutamate 5-semialdehyde + L-Glutamate (R02283, EC 2.6.1.11). Catalysed by acetylornithine/N-succinyldiaminopimelate aminotransferase: argD1 (Arad_0775).
(5) N-Acetylornithine => L-Ornithine. N-Acetylornithine + H2O <=> Acetate + L-Ornithine (R00669, EC 3.5.1.16). Catalysed by acetylornithine deacetylase: Arad_8263, argE (Arad_9165), argE (Arad_9828). Alternatively: N-Acetylornithine + L-Glutamate <=> L-Ornithine + N-Acetyl-L-glutamate (R02282, EC 2.3.1.35). Catalysed by glutamate N-acetyltransferase / amino-acid N-acetyltransferase: argJ.

## Arginine biosynthesis, ornithine => arginine (module M00844, complete in this genome)
(1) Carbamoyl phosphate + L-Ornithine => L-Citrulline. Carbamoyl phosphate + L-Ornithine <=> Orthophosphate + L-Citrulline (R01398, EC 2.1.3.3). Catalysed by ornithine carbamoyltransferase: argF (Arad_0776).
(2) L-Citrulline + L-Aspartate => N-(L-Arginino)succinate. ATP + L-Citrulline + L-Aspartate <=> AMP + Diphosphate + N-(L-Arginino)succinate (R01954, EC 6.3.4.5). Catalysed by argininosuccinate synthase: argG2 (Arad_1099), argG (Arad_4374).
(3) N-(L-Arginino)succinate => L-Arginine + Fumarate. N-(L-Arginino)succinate <=> Fumarate + L-Arginine (R01086, EC 4.3.2.1). Catalysed by argininosuccinate lyase: argH (Arad_4197).

## Ornithine-ammonia cycle (module M00978, partly present)
(1) Ammonia => L-Glutamine. ATP + L-Glutamate + Ammonia <=> ADP + Orthophosphate + L-Glutamine (R00253, EC 6.3.1.2). Catalysed by glutamine synthetase: glnII (Arad_0799), glnA1 (Arad_0947), Arad_1528, glnA2 (Arad_2372), glnA3 (Arad_3043), glnT (Arad_8367).
(2) L-Glutamine => Carbamoyl phosphate. 2 ATP + L-Glutamine + HCO3- + H2O <=> 2 ADP + Orthophosphate + L-Glutamate + Carbamoyl phosphate (R00575, EC 6.3.5.5). Catalysed by carbamoyl-phosphate synthase large subunit: carB (Arad_3135); carbamoyl-phosphate synthase small subunit: carA (Arad_3127).
(3) Carbamoyl phosphate => L-Citrulline. Reaction R01398 (argF), as in step 1 of module M00844.
(4) L-Citrulline => N-(L-Arginino)succinate. Reaction R01954 (argG2, argG), as in step 2 of module M00844.
(5) N-(L-Arginino)succinate => L-Arginine. Reaction R01086 (argH), as in step 3 of module M00844.
(6) L-Arginine => CO2 + Ammonia. Reaction R13308. No gene is listed for this step.

## Further reactions
N-Acetyl-L-citrulline => L-Citrulline. N-Acetyl-L-citrulline + H2O <=> Acetate + L-Citrulline (R09107, EC 3.5.1.16). Catalysed by acetylornithine deacetylase: Arad_8263, argE.
L-Arginine => L-Ornithine + Urea. L-Arginine + H2O <=> L-Ornithine + Urea (R00551, EC 3.5.3.1). Catalysed by arginase: Arad_12252, Arad_12253, rocF (Arad_14153), rocF (Arad_4276).
L-Glutamate <=> Ammonia. L-Glutamate + NAD+ + H2O <=> 2-Oxoglutarate + Ammonia + NADH + H+ (R00243, EC 1.4.1.2). Catalysed by glutamate dehydrogenase: Arad_4924.
L-Glutamine => Ammonia. L-Glutamine + H2O <=> L-Glutamate + Ammonia (R00256, EC 3.5.1.2, 6.3.5.5). Catalysed by glutaminase: glsA (Arad_2601); carbamoyl-phosphate synthase large subunit: carB; carbamoyl-phosphate synthase small subunit: carA; phosphoribosylformylglycinamidine synthase subunit PurQ / glutaminase: purQ (Arad_2577).
Urea <=> Urea-1-carboxylate. ATP + Urea + HCO3- <=> ADP + Orthophosphate + Urea-1-carboxylate (R00774, EC 6.3.4.6). Catalysed by urea/guanidine carboxylase: uca (Arad_10038).
Urea-1-carboxylate => CO2. Urea-1-carboxylate + H2O <=> 2 CO2 + 2 Ammonia (R00005, EC 3.5.1.54). Catalysed by allophanate hydrolase: atzF (Arad_10039), atzF (Arad_9881).
Urea => Ammonia + HCO3-. Urea + 2 H2O <=> HCO3- + 2 Ammonia (R13420, EC 3.5.1.5). Catalysed by urease subunit alpha: ureC (Arad_3467); urease subunit beta: ureB (Arad_3470); urease subunit gamma: ureA (Arad_3472).
2-Oxoglutarate => L-Glutamate. L-Aspartate + 2-Oxoglutarate <=> Oxaloacetate + L-Glutamate (R00355, EC 2.6.1.1). Catalysed by aspartate aminotransferase: aatAch (Arad_3156), aatAc (Arad_7482), aatAch (Arad_8100).

## Modules complete in this genome
Ornithine biosynthesis, glutamate => ornithine (M00028)
Arginine biosynthesis, ornithine => arginine (M00844)
